LOC101505688 targets
Cicer arietinum, PlantRegMap

Product: probable WRKY transcription factor 70
Method: promoter scan with the factor's binding motif, no further support

Genes with the motif in their promoter (292):
LOC101492150, LOC101505176, LOC101511926, LOC101514282, LOC101490391, LOC101498383, LOC101494952, LOC101488556, LOC101497789, LOC101498707, LOC101507827, LOC101512974, LOC101502963, LOC101500926, LOC101490103, LOC101504986, LOC101498739, LOC101491145, LOC101513344, LOC101508444, LOC101503956, LOC101488377, LOC105852175, LOC105852880, LOC101509202,
LOC101491501, LOC101511296, LOC101505463, LOC101515067, LOC101490205, LOC101497192, LOC101503581, LOC101493376, LOC101495653, LOC101507270, LOC101506258, LOC101507198, LOC101500272, LOC101513947, LOC101491438, LOC101494326, LOC101509797, LOC101499030, LOC101496378, LOC101497437, LOC105851260, LOC101493532, LOC101493400, LOC101494915, LOC101498258,
LOC101506328, LOC101496910, LOC101511155, LOC101507944, LOC105852864, LOC101489860, TRNAP-UGG, LOC101501675, LOC101506122, LOC105852203, LOC101506296, LOC101502854, LOC101511189, LOC101502457, LOC101495562, LOC101502993, LOC101488618, LOC101492786, LOC105853065, LOC101515568, LOC101488308, LOC101514602, LOC101513535, LOC101500192, LOC101508061,
LOC101493519, LOC101507693, LOC101494946, LOC101509741, LOC101498065, LOC101495167, LOC101497582, LOC101514363, LOC101506934, LOC101491159, LOC101494861, LOC101514235, LOC101508182, LOC101506449, LOC101513047, LOC101507496, LOC101503534, LOC101515037, LOC101501130, LOC101512906, LOC101513680, LOC105852663, LOC101493014, LOC101504687, LOC101494948,
LOC101510992, LOC101502198, LOC101490498, LOC101488535, LOC101515646, LOC101508340, LOC105852340, LOC101493307, LOC101501461, LOC101499205, LOC101513709, LOC101503263, LOC101492803, LOC101510373, LOC101500169, LOC101511992, LOC101500453, LOC101499248, TRNAL-AAG, LOC101494998, LOC101502658, LOC101504903, UGT79A5, LOC101507670, LOC101500270,
LOC101506933, LOC101491964, LOC101491589, LOC101504131, LOC101496576, LOC101500113, LOC105852960, LOC101504696, LOC101506797, LOC101502447, LOC101493669, LOC101502225, LOC101489916, LOC101504574, LOC101498471, LOC101491842, atpB, LOC101489689, LOC101493050, LOC101504339, LOC101498631, LOC105851392, LOC105852848, LOC101500981, LOC101495667,
LOC101498644, LOC101498344, LOC101509290, LOC101492240, LOC101511672, LOC101503141, LOC101512600, LOC101488836, LOC101493971, LOC101492064, LOC101509559, LOC101499064, LOC101493067, LOC101506173, LOC101491996, LOC101507020, LOC101505904, LOC101506206, LOC101513104, LOC101490265, LOC101490115, LOC101508269, LOC101511711, LOC101503791, LOC101504151,
LOC101511073, LOC101514830, LOC101499346, LOC101509298, LOC101498923, LOC105852037, LOC101509043, LOC101490764, LOC105852583, LOC101511401, LOC101493066, LOC101492431, LOC101503346, LOC101499047, LOC101499696, LOC101508427, LOC101496068, TRNAD-GUC, LOC101506485, LOC101495688, LOC101495682, LOC101508851, LOC101491898, LOC101515683, LOC101511811,
LOC101497501, LOC101512201, LOC101511700, LOC101494239, LOC101498591, LOC101513704, LOC101500826, LOC101507916, LOC101503582, LOC101502136, LOC101489414, LOC101501923, LOC101510841, LOC101508066, LOC105852952, LOC101512992, LOC101505712, LOC101508218, LOC105851777, LOC101499009, LOC101500961, LOC101501013, LOC101500318, LOC101501186, LOC101494236,
LOC101510691, LOC101488648, LOC101505082, LOC101510930, LOC105852741, LOC101494418, LOC101512031, LOC101491170, LOC101495803, LOC101488364, LOC101513089, LOC101509877, LOC101492162, LOC101495605, LOC101511005, LOC101508965, LOC101504615, LOC101507674, LOC105851172, LOC101512355, LOC101489214, LOC101496842, LOC101501381, LOC101494796, LOC101503004,
LOC101502873, LOC101491238, LOC101499867, LOC101496052, LOC101492004, LOC101512683, LOC101512568, LOC101495240, LOC101493594, LOC101504544, LOC101515598, LOC101496310, LOC101496597, LOC101494007, LOC101497866, LOC101500771, LOC101493599, LOC101501651, LOC101496175, LOC101501076, LOC101507918, LOC101506401, LOC101511984, LOC101501665, LOC101510616,
LOC101491648, LOC101497927, LOC101492818, LOC105852090, LOC101512006, LOC101508806, LOC101514590, LOC101502382, LOC101491323, LOC101508139, LOC101492745, LOC101514566, LOC101501152, LOC101505866, UGT78K5, LOC101501236, LOC101490326
